Fatty Acid Metabolism in Varibaculum timonense Marseille P3369
Subsystem of EMBL GEMs Varibaculum timonense Marseille P3369, a genome-scale metabolic model of Varibaculum timonense Marseille P3369. It holds 3 reactions.
The model file names no subsystems; reactions are grouped by the subsystem or pathway that their identifiers have in BiGG, VMH, KEGG or MetaCyc, so a group may be only a fragment of its pathway.

reaction | equation | compartment | EC | gene rule | PMID
FAO10 | ATP + 9 CoA + 7 FAD + 8 H2O + 8 NAD+ + Octadecenoate (n-C18:1) -> 9 Acetyl-CoA + AMP + 7 FADH2 + 8 H+ + 8 NADH + Diphosphate | cytosol | - | - | -
FAO3: Fatty acid oxidation (octadecanoate) | ATP + 9 CoA + 8 FAD + 8 H2O + 8 NAD+ + Octadecanoate (n-C18:0) -> 9 Acetyl-CoA + AMP + 8 FADH2 + 8 H+ + 8 NADH + Diphosphate | cytosol | - | - | -
FAS200 | 3 H+ + Malonyl-CoA + 2 NADPH + Octadecanoate (n-C18:0) -> CO2 + CoA + H2O + 2 NADP+ + Arachidic acid | cytosol | - | - | -